Pentose phosphate pathway in Macrococcus brunensis

Class: Carbohydrate degradation. Proteins placed by automatic annotation (unreviewed entries).

Sub-pathway: D-ribulose 5-phosphate from D-glucose 6-phosphate (oxidative stage)
Step 1 of 3: glucose-6-phosphate dehydrogenase (NADP(+)) (EC 1.1.1.49); glucose-6-phosphate dehydrogenase [NAD(P)(+)] (EC 1.1.1.363). Genes: zwf (ERX27_06225, A0A4R6BDJ6)
  D-glucose 6-phosphate + NADP(+) = 6-phospho-D-glucono-1,5-lactone + NADPH + H(+) [RHEA:15841]
Step 3 of 3: phosphogluconate dehydrogenase (NADP(+)-dependent, decarboxylating) (EC 1.1.1.44). Genes: gndA (ERX27_06240, A0A4R6BDL5)
  6-phospho-D-gluconate + NADP(+) = D-ribulose 5-phosphate + CO2 + NADPH [RHEA:10116]

Not placed at a step:
Member: transketolase (EC 2.2.1.1). Genes: tkt (ERX27_10085, A0A4R6BAW8)
  D-sedoheptulose 7-phosphate + D-glyceraldehyde 3-phosphate = aldehydo-D-ribose 5-phosphate + D-xylulose 5-phosphate [RHEA:10508]
Member: 1-deoxy-D-xylulose-5-phosphate synthase (EC 2.2.1.7). Genes: dxs (ERX27_06300, A0A4V3BDD1)
  D-glyceraldehyde 3-phosphate + pyruvate + H(+) = 1-deoxy-D-xylulose 5-phosphate + CO2 [RHEA:12605]
